Organism: Acanthisitta chloris. Proteins placed by automatic annotation (unreviewed entries).

Sub-pathway: acetoacetyl-CoA from succinyl-CoA
Step 1 of 1: 3-oxoacid CoA-transferase (EC 2.8.3.5). Genes: N310_12152 (A0A091MNC0)
  a 3-oxo acid + succinyl-CoA = a 3-oxoacyl-CoA + succinate [RHEA:24564]
  acetoacetate + succinyl-CoA = acetoacetyl-CoA + succinate [RHEA:25480]

Pathway: succinyl-CoA degradation (ketone metabolism) in Acanthisitta chloris.
